Organism: Caviibacterium pharyngocola. Proteins placed by automatic annotation (unreviewed entries).

Sub-pathway: glutaryl-CoA from L-lysine
Step 6 of 6: dihydrolipoyllysine-residue succinyltransferase (EC 2.3.1.61). Genes: CVP04_07140 (A0A2M8RW57)
  N(6)-[(R)-dihydrolipoyl]-L-lysyl-[protein] + succinyl-CoA = N(6)-[(R)-S(8)-succinyldihydrolipoyl]-L-lysyl-[protein] + CoA [RHEA:15213]

Pathway: L-lysine degradation via saccharopine pathway (amino-acid degradation) in Caviibacterium pharyngocola.
